Streptomycin biosynthesis - Mannheimia granulomatis
KEGG pathway mgra00521
Organism: Mannheimia granulomatis (Prokaryotes > Bacteria > other Gammaproteobacteria > Mannheimia)
Genes are placed on KEGG's reference pathway by orthology. The organism may not use every step.
Only part of this genome's gene assignments is listed here.
Class: Metabolism > Biosynthesis of other secondary metabolites

Streptomycin is an aminocyclitol-aminoglycoside antibiotic produced by Streptomyces griseus. Streptomycin consists of aminocyclitol (streptidine), 6-deoxyhexose (streptose), and N-methyl-L-glucosamine moieties, which are formed by independent biosynthetic pathways. All of the moieties are derived from D-glucose. The streptidine moiety is synthesized via myo-inositol, which is then oxidized at C-1 and transaminated to give scyllo-inosamine. After phosphorylation, the compound is transamidinated by arginine. The same procedure is repeated at the C-3 position. The streptose moiety is made from D-glucose via a dTDP-glucose pathway. The exact biosynthetic route for the N-methyl-L-glucosamine moiety is unknown, though the biosynthetic gene cluster have been proposed.

## Reactions
  1D-myo-Inositol 3-phosphate => myo-Inositol. 1D-myo-Inositol 3-phosphate + H2O <=> myo-Inositol + Orthophosphate (R01187, EC 3.1.3.25). Catalysed by myo-inositol-1(or 4)-monophosphatase: A4G16_00515.
  myo-Inositol => 2,4,6/3,5-Pentahydroxycyclohexanone. myo-Inositol + NAD+ <=> 2,4,6/3,5-Pentahydroxycyclohexanone + NADH + H+ (R01183, EC 1.1.1.18). Catalysed by myo-inositol 2-dehydrogenase / D-chiro-inositol 1-dehydrogenase: A4G16_10375.
